EMBL GEMs Streptobacillus hongkongensis DSM 26322: Galactose metabolism
Organism: Streptobacillus hongkongensis DSM 26322
3 reactions and 2 genes.
The model file names no subsystems; reactions are grouped by the subsystem or pathway that their identifiers have in BiGG, VMH, KEGG or MetaCyc, so a group may be only a fragment of its pathway.

1. 6-phospho-beta-galactosidase (6PGALSZ)
   H2O + Lactose-6-phosphate → D-Glucose + D-Galactose 6-phosphate  (cytosol)
   Genes: WP_066895233.1

2. Galactose-6-phosphate isomerase (GAL6PI)
   D-Galactose 6-phosphate ⇌ D-Tagatose 6-phosphate  (cytosol)

3. Galactose 1 phosphate uridylyltransferase (GALT), EC 2.7.7.64
   Alpha-D-Galactose 1-phosphate + H+ + UTP ⇌ Diphosphate + UDPgalactose  (cytosol)
   Genes: WP_066895210.1